Organism: Davidia involucrata
Source: MapMan bin assignment (PLAZA 5.0)

Genes assigned to this bin (1):
- Dinv16968

MapMan bin: RNA biosynthesis > RNA polymerase II-dependent transcription > transcription elongation > TFIIs transcription elongation factor
Identifier: 15.3.5.6
Parent bin: RNA biosynthesis > RNA polymerase II-dependent transcription > transcription elongation
